# Benzoate degradation - Oerskovia sp. KBS0722
KEGG pathway oek00362
Organism: Oerskovia sp. KBS0722 (Prokaryotes > Bacteria > Actinomycetota > Oerskovia)
Genes are placed on KEGG's reference pathway by orthology. The organism may not use every step.
Class: Metabolism > Xenobiotics biodegradation and metabolism

## Reactions
  Cyclohexane-1-carboxylate => trans-4-Hydroxycyclohexanecarboxylate. Cyclohexane-1-carboxylate + 2 Reduced ferredoxin + Oxygen + 2 H+ <=> trans-4-Hydroxycyclohexanecarboxylate + 2 Oxidized ferredoxin + H2O (R13327, EC 1.14.15.40). Catalysed by 3-phenylpropionate/trans-cinnamate dioxygenase ferredoxin reductase component: FFI11_000860, FFI11_004130, FFI11_009165.
  Catechol => 2-Hydroxymuconate semialdehyde. Catechol + Oxygen <=> 2-Hydroxymuconate semialdehyde (R00816, EC 1.13.11.2). Catalysed by catechol 2,3-dioxygenase: FFI11_009720.
  3-Oxoadipyl-CoA => Succinyl-CoA + Acetyl-CoA. Succinyl-CoA + Acetyl-CoA <=> CoA + 3-Oxoadipyl-CoA (R00829, EC 2.3.1.16). Catalysed by acetyl-CoA acyltransferase: FFI11_014355.
  3-Oxopimeloyl-CoA => Glutaryl-CoA. 3-Oxopimeloyl-CoA + CoA <=> Glutaryl-CoA + Acetyl-CoA (R05586, EC 2.3.1.16). Catalysed by acetyl-CoA acyltransferase: FFI11_014355.
  Glutaryl-CoA => Crotonoyl-CoA. Glutaryl-CoA + Electron-transferring flavoprotein <=> Crotonoyl-CoA + Reduced electron-transferring flavoprotein + CO2 (R02488, EC 1.3.8.6). Catalysed by glutaryl-CoA dehydrogenase: FFI11_001195.
  Acetoacetyl-CoA => Acetyl-CoA. 2 Acetyl-CoA <=> CoA + Acetoacetyl-CoA (R00238, EC 2.3.1.16, 2.3.1.9). Catalysed by acetyl-CoA C-acetyltransferase: FFI11_001200, FFI11_002330, FFI11_005995, FFI11_010460; acetyl-CoA acyltransferase: FFI11_014355.
  3-Sulfocatechol => 2-Hydroxymuconate. 3-Sulfocatechol + Oxygen + H2O <=> 2-Hydroxymuconate + Sulfite (R07795, EC 1.13.11.2). Catalysed by catechol 2,3-dioxygenase: FFI11_009720.
